L-lysine biosynthesis via AAA pathway in Cytospora leucostoma

Class: Amino-acid biosynthesis. Proteins placed by automatic annotation (unreviewed entries).

Sub-pathway: L-alpha-aminoadipate from 2-oxoglutarate
Step 1 of 5: homocitrate synthase (EC 2.3.3.14). Genes: VPNG_02551 (A0A423XHR2)
  acetyl-CoA + 2-oxoglutarate + H2O = (2R)-homocitrate + CoA + H(+) [RHEA:12929]
Step 3 of 5: homoaconitate hydratase (EC 4.2.1.36). Genes: VPNG_09909 (A0A423VH20)
  (2R,3S)-homoisocitrate = cis-homoaconitate + H2O [RHEA:15485]

Sub-pathway: L-lysine from L-alpha-aminoadipate (fungal route)
Step 1 of 3: L-aminoadipate-semialdehyde dehydrogenase (EC 1.2.1.31); L-2-aminoadipate reductase (EC 1.2.1.95). Genes: VPNG_09475 (A0A423VVG1)
  (S)-2-amino-6-oxohexanoate + NAD(+) + H2O = L-2-aminoadipate + NADH + 2 H(+) [RHEA:12308]
  (S)-2-amino-6-oxohexanoate + AMP + diphosphate + NADP(+) = L-2-aminoadipate + NADPH + ATP + H(+) [RHEA:46936]
  (S)-2-amino-6-oxohexanoate + NADP(+) + H2O = L-2-aminoadipate + NADPH + 2 H(+) [RHEA:12304]
Step 3 of 3: saccharopine dehydrogenase (NAD(+), L-lysine-forming) (EC 1.5.1.7). Genes: VPNG_00328 (A0A423XP75)
  L-saccharopine + NAD(+) + H2O = L-lysine + 2-oxoglutarate + NADH + H(+) [RHEA:12440]
